Organism: Lotus japonicus
Source: MapMan bin assignment (PLAZA 5.0)

Genes assigned to this bin (1):
- Lj5g0023968

MapMan bin: Protein biosynthesis > translation initiation > eIF2A-eIF5B initiator tRNA carrier complex > Met-tRNA positioning component eIF5B
Identifier: 17.4.3.2
Parent bin: Protein biosynthesis > translation initiation > eIF2A-eIF5B initiator tRNA carrier complex
